Methylglyoxal Metabolism in Paraglaciecola arctica BSs20135
Subsystem of EMBL GEMs Paraglaciecola arctica BSs20135, a genome-scale metabolic model of Paraglaciecola arctica BSs20135. It holds 6 reactions and 9 genes.
The model file names no subsystems; reactions are grouped by the subsystem or pathway that their identifiers have in BiGG, VMH, KEGG or MetaCyc, so a group may be only a fragment of its pathway.

- H+ + D-Lactaldehyde + NADH ⇌ (R)-Propane-1,2-diol + NAD+ in the cytosol. Lacaldehyde reductase (R-propane-1,2-diol forming) (EC 1.1.1.77), encoded by WP_007625958.1.
- Dihydroxyacetone phosphate → Methylglyoxal + Phosphate in the cytosol. Methylglyoxal synthase (EC 4.2.3.3), encoded by WP_007625729.1 (can also be spontaneous).
- H+ + Methylglyoxal + NADPH → Acetol + NADP+ in the cytosol. Aldose reductase (methylglyoxal) (EC 1.1.1.-), encoded by WP_039989926.1.
- H+ + Methylglyoxal + NADPH → L-Lactaldehyde + NADP+ in the cytosol. L-Lactaldehyde:NADP+ 1-oxidoreductase (EC 1.2.1.49), encoded by WP_007616874.1.
- Reduced glutathione + Methylglyoxal → (R)-S-Lactoylglutathione in the cytosol. Lactoylglutathione lyase (EC 4.4.1.5), encoded by WP_007616450.1 or WP_007616764.1 or WP_007623489.1.
- H2O + (R)-S-Lactoylglutathione → Reduced glutathione + H+ + D-Lactate in the cytosol. Hydroxyacylglutathione hydrolase (EC 3.1.2.6), encoded by WP_007618076.1 or WP_007620051.1.

Genes: WP_039989926.1, WP_007618076.1, WP_007620051.1, WP_007616874.1, WP_007625958.1, WP_007616450.1, WP_007616764.1, WP_007623489.1, WP_007625729.1